1852372.3 (emmamglass/ProbioticsAndWomensHealth): Cyanoamino acid metabolism
Organism: Varibaculum massiliense
3 reactions and 3 genes.
The model file names no subsystems; reactions are grouped by the subsystem or pathway that their identifiers have in BiGG, VMH, KEGG or MetaCyc, so a group may be only a fragment of its pathway.
The model names genes by KEGG entries, such as now:GBF35_11770. These are probably homologs, not this organism's own genes.

1. (R)-Prunasin beta-D-glucohydrolase (rxn15343_c), EC 3.2.1.118
   H2O + (R)-Prunasin <=> Mandelonitrile + ALPHA-D-GLUCOSE  (cytosol)
   Genes: now:GBF35_11770 or noa:BKM31_32915

2. amygdalin beta-glucosidase (rxn15387_c), EC 3.2.1.117
   (R)-Prunasin + ALPHA-D-GLUCOSE <=> (R)-Amygdalin + H2O  (cytosol)
   Genes: now:GBF35_11770 or noa:BKM31_32915

3. (5-Glutamyl)-peptide:amino-acid 5-glutamyltransferase (rxn02791_c), EC 2.3.2.2
   L-3-Cyanoalanine + L-Glutamate <=> gamma-Glutamyl-beta-cyanoalanine + H2O  (cytosol)
   Genes: hpaz:K756_11830